Organism: Coprobacter secundus subsp. similis. Proteins placed by automatic annotation (unreviewed entries).

Sub-pathway: formate from pyruvate
Step 1 of 1: formate C-acetyltransferase (EC 2.3.1.54). Genes: Cop2CBH44_28960 (A0A7G1HZT6)
  formate + acetyl-CoA = pyruvate + CoA [RHEA:11844]

Pathway: pyruvate fermentation (fermentation) in Coprobacter secundus subsp. similis.
